RNA biosynthesis > transcriptional regulation > Homeobox  transcription factor superfamily > transcription factor (HD-ZIP IV)
Brassica rapa, MapMan bin assignment (PLAZA 5.0)

Identifier: 15.5.3.3
Parent bin: RNA biosynthesis > transcriptional regulation > Homeobox  transcription factor superfamily

Genes assigned to this bin (31):
BraA03t12376Z, BraA04t17998Z, BraA07t30177Z, BraA07t29925Z, BraA02t07510Z, BraA09t35727Z, BraA05t20254Z, BraA05t19947Z, BraA05t19541Z, BraA09t42087Z, BraA03t12206Z, BraA05t23130Z, BraA08t34996Z, BraA07t31482Z, BraA09t40731Z, BraA10t43067Z, BraA01t01251Z, BraA07t30621Z, BraA01t04585Z, BraA09t38169Z, BraA06t27421Z, BraA09t37869Z, BraA06t24536Z, BraA08t33313Z, BraA10t44268Z,
BraA08t33521Z, BraA02t05375Z, BraA03t14368Z, BraA02t05536Z, BraA07t30280Z, BraA10t42649Z
